# Basal cell carcinoma - Bubalus bubalis (water buffalo)
KEGG pathway bbub05217
Organism: Bubalus bubalis (water buffalo) (Eukaryotes > Animals > Mammals > Artiodactyla)
Genes are placed on KEGG's reference pathway by orthology. The organism may not use every step.
Class: Human Diseases > Cancer: specific types

## Interactions and regulation (reference wiring, genes placed by orthology)
* Key: -> activation, -| inhibition, => induced expression, =| repressed expression, --- binding, -+- dissociation, ..> indirect effect, -/- lost interaction, ... state change.
* SHH -| PTCH1
* TP53 -/- CDKN1A; GADD45A/GADD45B/GADD45G; BAX; BAK1; DDB2; POLK
* SMO -> SUFU
* SUFU -/- GLI1/GLI2/GLI3
* GLI1/GLI2/GLI3 => BMP2/BMP4; HHIP; GLI1; PTCH1/PTCH2; WNT2 group (WNT2, WNT2B, WNT3A, WNT3, WNT4, WNT5A, WNT5B, WNT6, WNT7A, WNT7B, WNT8A, WNT8B, WNT9A, WNT9B, WNT10B, WNT10A, WNT11, WNT16, WNT1)
* WNT2 group -> FZD2 group (FZD2, FZD3, FZD4, FZD5, FZD8, FZD6, FZD7, FZD1, FZD10, FZD9)
* FZD2 group -> DVL1/DVL3/DVL2
* DVL1/DVL3/DVL2 -| GSK3B
* GSK3B -| CTNNB1
* CTNNB1 -> TCF7 group (TCF7, TCF7L1, TCF7L2, LEF1)
* KIF7 --- SUFU

## Genes
* WNT2 (102392459): protein Wnt-2 [K00182]
* WNT2B (102401777): protein Wnt-2b isoform X1 [K00182]
* WNT3A (102410425): protein Wnt-3a isoform X1 [K00312]
* WNT3 (102413171): proto-oncogene Wnt-3 isoform X1 [K00312]
* WNT4 (102405649): protein Wnt-4 isoform X1 [K00408]
* WNT5A (102403744): protein Wnt-5a isoform X1 [K00444]
* WNT5B (102414969): protein Wnt-5b [K00444]
* WNT6 (102407032): protein Wnt-6 [K00445]
* WNT7A (102399122): protein Wnt-7a [K00572]
* WNT7B (102401643): protein Wnt-7b [K00572]
* WNT8A (102389510): protein Wnt-8a [K00714]
* WNT8B (102413228): protein Wnt-8b [K00714]
* WNT9A (102410973): protein Wnt-9a [K01064]
* WNT9B (102413713): protein Wnt-9b [K01064]
* WNT10B (102404088): protein Wnt-10b [K01357]
* WNT10A (102406713): protein Wnt-10a [K01357]
* WNT11 (102409223): protein Wnt-11 isoform X1 [K01384]
* WNT16 (102404380): protein Wnt-16 [K01558]
* APC (102396874): adenomatous polyposis coli protein isoform X1 [K02085]
* APC2 (102413003): adenomatous polyposis coli protein 2 isoform X2 [K02085]
* CTNNB1 (102396277): catenin beta-1 [K02105]
* AXIN1 (102394098): axin-1 isoform X1 [K02157]
* BAX (102400076): apoptosis regulator BAX isoform X1 [K02159]
* FZD2 (123332452): frizzled-2 [K02235]
* FZD3 (102398294): frizzled-3 isoform X1 [K02329]
* DVL1 (102390581): segment polarity protein dishevelled homolog DVL-1 isoform X7 [K02353]
* DVL3 (102400530): segment polarity protein dishevelled homolog DVL-3 isoform X3 [K02353]
* DVL2 (102407432): segment polarity protein dishevelled homolog DVL-2 isoform X1 [K02353]
* FZD4 (102393665): frizzled-4 [K02354]
* FZD5 (102400404): frizzled-5 [K02375]
* FZD8 (102404306): frizzled-8 [K02375]
* FZD6 (102403371): frizzled-6 isoform X1 [K02376]
* FZD7 (102390417): frizzled-7 [K02432]
* FZD1 (102414897): frizzled-1 [K02432]
* TCF7 (102408996): transcription factor 7 isoform X2 [K02620]
* FZD10 (102390891): frizzled-10 [K02842]
* FZD9 (102399120): frizzled-9 [K02842]
* GSK3B (102401080): glycogen synthase kinase-3 beta isoform X2 [K03083; EC 2.7.11.26]
* WNT1 (102403747): proto-oncogene Wnt-1 [K03209]
* POLK (102395618): DNA polymerase kappa isoform X3 [K03511; EC 2.7.7.7]
* AXIN2 (102388903): axin-2 [K04385]
* GADD45A (102401934): growth arrest and DNA damage-inducible protein GADD45 alpha [K04402]
* GADD45B (102410115): growth arrest and DNA damage-inducible protein GADD45 beta [K04402]
* GADD45G (102410587): growth arrest and DNA damage-inducible protein GADD45 gamma [K04402]
* TP53 (102402069): cellular tumor antigen p53 isoform X1 [K04451]
* TCF7L1 (102410081): transcription factor 7-like 1 isoform X2 [K04490]
* TCF7L2 (102393101): transcription factor 7-like 2 isoform X10 [K04491]
* LEF1 (102409520): lymphoid enhancer-binding factor 1 isoform X1 [K04492]
* BMP4 (102398788): bone morphogenetic protein 4 isoform X4 [K04662]
* PTCH1 (102389314): protein patched homolog 1 isoform X3 [K06225]
* SMO (102395174): smoothened homolog isoform X1 [K06226]
* SUFU (102403483): suppressor of fused homolog isoform X1 [K06229]
* GLI3 (102395648): transcriptional activator GLI3 isoform X1 [K06230]
* HHIP (102407049): hedgehog interacting protein [K06231]
* CDKN1A (102403077): cyclin-dependent kinase inhibitor 1 [K06625]
* DDB2 (102390671): DNA damage-binding protein 2 isoform X4 [K10140]
* PTCH2 (102406773): patched 2 [K11101]
* SHH (102412043): sonic hedgehog protein [K11988]
* BAK1 (102403948): bcl-2 homologous antagonist/killer [K14021]
* GLI1 (102403664): zinc finger protein GLI1 [K16797]
* GLI2 (102410518): zinc finger protein GLI2 isoform X1 [K16798]
* KIF7 (102404427): kinesin-like protein KIF7 isoform X1 [K18806]
* BMP2 (102408388): bone morphogenetic protein 2 [K21283]
